PpGpp biosynthesis in Nocardioides agri

Class: Purine metabolism. Proteins placed by automatic annotation (unreviewed entries).

Sub-pathway: ppGpp from GTP
Step 1 of 2: GTP diphosphokinase (EC 2.7.6.5). Genes: GON03_01940 (A0A6L6XMX4)
  GTP + ATP = guanosine 3'-diphosphate 5'-triphosphate + AMP [RHEA:22088]
